Pathway: Aminoacyl-tRNA biosynthesis - Heliomicrobium modesticaldum
KEGG pathway hmo00970
Organism: Heliomicrobium modesticaldum (Prokaryotes > Bacteria > Clostridia > Heliomicrobium)
Derived from the reference map by orthology, which does not show that the pathway is active here.
Class: Genetic Information Processing > Translation

[Reactions]
* L-Asparaginyl-tRNA(Asn) => L-Aspartyl-tRNA(Asn). L-Asparaginyl-tRNA(Asn) + L-Glutamate + Orthophosphate + ADP <=> L-Aspartyl-tRNA(Asn) + L-Glutamine + ATP + H2O (R04212, EC 6.3.5.6). Catalysed by aspartyl-tRNA(Asn)/glutamyl-tRNA(Gln) amidotransferase subunit A: gatA (HM1_3025); aspartyl-tRNA(Asn)/glutamyl-tRNA(Gln) amidotransferase subunit B: gatB (HM1_3024); aspartyl-tRNA(Asn)/glutamyl-tRNA(Gln) amidotransferase subunit C: gatC (HM1_3026).
* L-Glutamate => L-Glutamyl-tRNA(Gln). ATP + L-Glutamate + tRNA(Gln) <=> AMP + Diphosphate + L-Glutamyl-tRNA(Gln) (R03651, EC 6.1.1.24). Catalysed by nondiscriminating glutamyl-tRNA synthetase: gltX (HM1_1355).
* Glutaminyl-tRNA => L-Glutamyl-tRNA(Gln). Glutaminyl-tRNA + L-Glutamate + Orthophosphate + ADP <=> L-Glutamyl-tRNA(Gln) + L-Glutamine + ATP + H2O (R03905, EC 6.3.5.7). Catalysed by aspartyl-tRNA(Asn)/glutamyl-tRNA(Gln) amidotransferase subunit A: gatA; aspartyl-tRNA(Asn)/glutamyl-tRNA(Gln) amidotransferase subunit B: gatB; aspartyl-tRNA(Asn)/glutamyl-tRNA(Gln) amidotransferase subunit C: gatC.
* L-Glutamate => L-Glutamyl-tRNA(Glu). tRNA(Glu) + L-Glutamate + ATP <=> L-Glutamyl-tRNA(Glu) + Diphosphate + AMP (R05578, EC 6.1.1.17, 6.1.1.24). Catalysed by glutamyl-tRNA synthetase: gltX (HM1_2791); nondiscriminating glutamyl-tRNA synthetase: gltX.

[Other genes on the map]
* HM1_0564: tRNA-Ala [K14218]
* HM1_0801: tRNA-Ala [K14218]
* HM1_0874: tRNA-Ala [K14218]
* HM1_1008: tRNA-Ala [K14218]
* HM1_1818: tRNA-Ala [K14218]
* HM1_2288: tRNA-Ala [K14218]
* HM1_2830: tRNA-Ala [K14218]
* HM1_3084: tRNA-Ala [K14218]
* HM1_0468: tRNA-Arg [K14219]
* HM1_0827: tRNA-Arg [K14219]
* HM1_0828: tRNA-Arg [K14219]
* HM1_1003: tRNA-Arg [K14219]
* HM1_2307: tRNA-Arg [K14219]
* HM1_2347: tRNA-Arg [K14219]
* HM1_2838: tRNA-Arg [K14219]
* HM1_1334: tRNA-Asn [K14220]
* HM1_1820: tRNA-Asn [K14220]
* HM1_2358: tRNA-Asn [K14220]
* HM1_2843: tRNA-Asn [K14220]
* HM1_0570: tRNA-Asp [K14221]
* HM1_0979: tRNA-Asp [K14221]
* HM1_1759: tRNA-Asp [K14221]
* HM1_2302: tRNA-Asp [K14221]
* HM1_1763: tRNA-Cys [K14222]
* HM1_2294: tRNA-Cys [K14222]
* HM1_2849: tRNA-Cys [K14222]
* HM1_0566: tRNA-Gln [K14223]
* HM1_2298: tRNA-Gln [K14223]
* HM1_2592: tRNA-Gln [K14223]
* HM1_2846: tRNA-Gln [K14223]
* HM1_0568: tRNA-Glu [K14224]
* HM1_0705: tRNA-Glu [K14224]
* HM1_0978: tRNA-Glu [K14224]
* HM1_2300: tRNA-Glu [K14224]
* HM1_2589: tRNA-Glu [K14224]
* HM1_2844: tRNA-Glu [K14224]
* HM1_0121: tRNA-Gly [K14225]
* HM1_1761: tRNA-Gly [K14225]
* HM1_2292: tRNA-Gly [K14225]
* HM1_2306: tRNA-Gly [K14225]
* HM1_2525: tRNA-Gly [K14225]
* HM1_2526: tRNA-Gly [K14225]
* HM1_2594: tRNA-Gly [K14225]
* HM1_2835: tRNA-Gly [K14225]
* HM1_2839: tRNA-Gly [K14225]
* HM1_2293: tRNA-His [K14226]
* HM1_2595: tRNA-His [K14226]
* HM1_1817: tRNA-Ile [K14227]
* HM1_2831: tRNA-Ile [K14227]
* HM1_0122: tRNA-Leu [K14228]
* HM1_0469: tRNA-Leu [K14228]
* HM1_1764: tRNA-Leu [K14228]
* HM1_2305: tRNA-Leu [K14228]
* HM1_2492: tRNA-Leu [K14228]
* HM1_2522: tRNA-Leu [K14228]
* HM1_2528: tRNA-Leu [K14228]
* HM1_2836: tRNA-Leu [K14228]
* HM1_0567: tRNA-Lys [K14229]
* HM1_2299: tRNA-Lys [K14229]
* HM1_2593: tRNA-Lys [K14229]
* HM1_2845: tRNA-Lys [K14229]
* HM1_0707: tRNA-Met [K14230]
* HM1_0708: tRNA-Met [K14230]
* HM1_1821: tRNA-Met [K14230]
* HM1_1996: tRNA-Met [K14230]
* HM1_2359: tRNA-Met [K14230]
* HM1_2519: tRNA-Met [K14230]
* HM1_2840: tRNA-Met [K14230]
* HM1_2842: tRNA-Met [K14230]
* HM1_1760: tRNA-Phe [K14231]
* HM1_2296: tRNA-Phe [K14231]
* HM1_2590: tRNA-Phe [K14231]
* HM1_0398: tRNA-Pro [K14232]
* HM1_0467: tRNA-Pro [K14232]
* HM1_2291: tRNA-Pro [K14232]
* HM1_2304: tRNA-Pro [K14232]
* HM1_2531: tRNA-Pro [K14232]
* HM1_2837: tRNA-Pro [K14232]
* HM1_0815: tRNA-Ser [K14233]
* HM1_0825: tRNA-Ser [K14233]
* HM1_0845: tRNA-Ser [K14233]
* HM1_2290: tRNA-Ser [K14233]
* HM1_2303: tRNA-Ser [K14233]
* HM1_2841: tRNA-Ser [K14233]
* HM1_0124: tRNA-Thr [K14234]
* HM1_1496: tRNA-Thr [K14234]
* HM1_2308: tRNA-Thr [K14234]
* HM1_2479: tRNA-Thr [K14234]
* HM1_2523: tRNA-Thr [K14234]
* HM1_1004: tRNA-Trp [K14235]
* HM1_2524: tRNA-Trp [K14235]
* HM1_0397: tRNA-Tyr [K14236]
* HM1_2297: tRNA-Tyr [K14236]
* HM1_2591: tRNA-Tyr [K14236]
* HM1_2847: tRNA-Tyr [K14236]
* HM1_0569: tRNA-Val [K14237]
* HM1_2295: tRNA-Val [K14237]
* HM1_2301: tRNA-Val [K14237]
* HM1_2346: tRNA-Val [K14237]
* HM1_2518: tRNA-Val [K14237]
* HM1_2529: tRNA-Val [K14237]
* HM1_2848: tRNA-Val [K14237]
* HM1_0934: tRNA-Sec [K14238]
